EMBL GEMs Streptomyces thermolilacinus SPC6: Galactose metabolism
Organism: Streptomyces thermolilacinus SPC6
3 reactions and 1 gene.
The model file names no subsystems; reactions are grouped by the subsystem or pathway that their identifiers have in BiGG, VMH, KEGG or MetaCyc, so a group may be only a fragment of its pathway.

- Alpha-D-Galactose 1-phosphate + H+ + UTP ⇌ Diphosphate + UDPgalactose in the cytosol. Galactose 1 phosphate uridylyltransferase (EC 2.7.7.64), encoded by WP_023589941.1.
- H2O + Tryptophanyl-beta-D-glucuronide → D-Glucuronate + H+ + L-Tryptophan in the cytosol. Beta-glucuronidase (tryptophanyl), no gene assigned.
- L-Tryptophan + UDP-D-glucuronate ⇌ UDP + Tryptophanyl-beta-D-glucuronide in the cytosol. Glucuronosyltransferase (tryptophanyl), no gene assigned.